IMP biosynthesis via de novo pathway in Sulfuricurvum kujiense DSM 16994

Class: Purine metabolism. Proteins placed by automatic annotation (unreviewed entries).

Sub-pathway: IMP from 5-formamido-1-(5-phospho-D-ribosyl)imidazole-4-carboxamide
Step 1 of 1: IMP cyclohydrolase (EC 3.5.4.10); phosphoribosylaminoimidazolecarboxamide formyltransferase (EC 2.1.2.3). Genes: purH (Sulku_1867, E4U1Q4)
  IMP + H2O = 5-formamido-1-(5-phospho-D-ribosyl)imidazole-4-carboxamide [RHEA:18445]
  (6R)-10-formyltetrahydrofolate + 5-amino-1-(5-phospho-beta-D-ribosyl)imidazole-4-carboxamide = 5-formamido-1-(5-phospho-D-ribosyl)imidazole-4-carboxamide + (6S)-5,6,7,8-tetrahydrofolate [RHEA:22192]

Sub-pathway: N(1)-(5-phospho-D-ribosyl)glycinamide from 5-phospho-alpha-D-ribose 1-diphosphate
Step 1 of 2: amidophosphoribosyltransferase (EC 2.4.2.14). Genes: purF (Sulku_0224, E4TXX8)
  5-phospho-beta-D-ribosylamine + L-glutamate + diphosphate = 5-phospho-alpha-D-ribose 1-diphosphate + L-glutamine + H2O [RHEA:14905]
Step 2 of 2: phosphoribosylamine--glycine ligase (EC 6.3.4.13). Genes: purD (Sulku_0333, E4TZ01)
  5-phospho-beta-D-ribosylamine + glycine + ATP = N(1)-(5-phospho-beta-D-ribosyl)glycinamide + ADP + phosphate + H(+) [RHEA:17453]

Sub-pathway: N(2)-formyl-N(1)-(5-phospho-D-ribosyl)glycinamide from N(1)-(5-phospho-D-ribosyl)glycinamide (10-formyl THF route)
Step 1 of 1: phosphoribosylglycinamide formyltransferase 1 (EC 2.1.2.2). Genes: purN (Sulku_0136, E4TXA6)
  N(1)-(5-phospho-beta-D-ribosyl)glycinamide + (6R)-10-formyltetrahydrofolate = N(2)-formyl-N(1)-(5-phospho-beta-D-ribosyl)glycinamide + (6S)-5,6,7,8-tetrahydrofolate + H(+) [RHEA:15053]

Sub-pathway: N(2)-formyl-N(1)-(5-phospho-D-ribosyl)glycinamide from N(1)-(5-phospho-D-ribosyl)glycinamide (formate route)
Step 1 of 1: phosphoribosylglycinamide formyltransferase 2 (EC 6.3.1.21). Genes: purT (Sulku_0076, E4TWR3)
  N(1)-(5-phospho-beta-D-ribosyl)glycinamide + formate + ATP = N(2)-formyl-N(1)-(5-phospho-beta-D-ribosyl)glycinamide + ADP + phosphate + H(+) [RHEA:24829]

Sub-pathway: 5-amino-1-(5-phospho-D-ribosyl)imidazole from N(2)-formyl-N(1)-(5-phospho-D-ribosyl)glycinamide
Step 1 of 2: phosphoribosylformylglycinamidine synthase (EC 6.3.5.3). Genes: purS (Sulku_0389, E4TZ57), purL (Sulku_0680, E4U142)
  N(2)-formyl-N(1)-(5-phospho-beta-D-ribosyl)glycinamide + L-glutamine + ATP + H2O = 2-formamido-N(1)-(5-O-phospho-beta-D-ribosyl)acetamidine + L-glutamate + ADP + phosphate + H(+) [RHEA:17129]
Step 1 of 2: phosphoribosylformylglycinamidine synthase (EC 6.3.5.3); glutaminase (EC 3.5.1.2). Genes: purQ (Sulku_0388, E4TZ56)
  N(2)-formyl-N(1)-(5-phospho-beta-D-ribosyl)glycinamide + L-glutamine + ATP + H2O = 2-formamido-N(1)-(5-O-phospho-beta-D-ribosyl)acetamidine + L-glutamate + ADP + phosphate + H(+) [RHEA:17129]
  L-glutamine + H2O = L-glutamate + NH4(+) [RHEA:15889]
Step 2 of 2: phosphoribosylformylglycinamidine cyclo-ligase (EC 6.3.3.1). Genes: purM (Sulku_0098, E4TWT5)
  2-formamido-N(1)-(5-O-phospho-beta-D-ribosyl)acetamidine + ATP = 5-amino-1-(5-phospho-beta-D-ribosyl)imidazole + ADP + phosphate + H(+) [RHEA:23032]

Sub-pathway: 5-amino-1-(5-phospho-D-ribosyl)imidazole-4-carboxylate from 5-amino-1-(5-phospho-D-ribosyl)imidazole (N5-CAIR route)
Step 2 of 2: 5-(carboxyamino)imidazole ribonucleotide mutase (EC 5.4.99.18). Genes: purE (Sulku_2195, E4TWK9)
  5-carboxyamino-1-(5-phospho-D-ribosyl)imidazole + H(+) = 5-amino-1-(5-phospho-D-ribosyl)imidazole-4-carboxylate [RHEA:13193]

Sub-pathway: 5-amino-1-(5-phospho-D-ribosyl)imidazole-4-carboxamide from 5-amino-1-(5-phospho-D-ribosyl)imidazole-4-carboxylate
Step 1 of 2: phosphoribosylaminoimidazolesuccinocarboxamide synthase (EC 6.3.2.6). Genes: purC (Sulku_0390, E4TZ58)
  5-amino-1-(5-phospho-D-ribosyl)imidazole-4-carboxylate + L-aspartate + ATP = (2S)-2-[5-amino-1-(5-phospho-beta-D-ribosyl)imidazole-4-carboxamido]succinate + ADP + phosphate + 2 H(+) [RHEA:22628]
Step 2 of 2: adenylosuccinate lyase (EC 4.3.2.2). Genes: Sulku_2543 (E4TZH5)
  (2S)-2-[5-amino-1-(5-phospho-beta-D-ribosyl)imidazole-4-carboxamido]succinate = 5-amino-1-(5-phospho-beta-D-ribosyl)imidazole-4-carboxamide + fumarate [RHEA:23920]
  N(6)-(1,2-dicarboxyethyl)-AMP = fumarate + AMP [RHEA:16853]

Sub-pathway: formate from 10-formyl-5,6,7,8-tetrahydrofolate
Step 1 of 1: formyltetrahydrofolate deformylase (EC 3.5.1.10). Genes: purU (Sulku_0990, E4U2R8)
  (6R)-10-formyltetrahydrofolate + H2O = (6S)-5,6,7,8-tetrahydrofolate + formate + H(+) [RHEA:19833]
